Organism: Branchiostoma belcheri. Proteins placed by automatic annotation (unreviewed entries).

Member: tRNA carboxymethyluridine synthase (EC 2.3.1.311). Genes: LOC109485943 (A0A6P5AFT3)
  uridine(34) in tRNA + acetyl-CoA + S-adenosyl-L-methionine + H2O = 5-(carboxymethyl)uridine(34) in tRNA + 5'-deoxyadenosine + L-methionine + CoA + 2 H(+) [RHEA:61020]
Other members. Genes: LOC109465331 (A0A6P4XN68), LOC109462015 (A0A6P4XPQ5), LOC109466297 (A0A6P4YBD2), LOC109472667 (A0A6P4YFQ6), LOC109464478 (A0A6P4YJ00), LOC109470193 (A0A6P4YJE8), LOC109472017 (A0A6P4YZM6), LOC109472005 (A0A6P4Z7U2), LOC109480146 (A0A6P4ZM58), LOC109484091 (A0A6P5A9H8)

Pathway: 5-methoxycarbonylmethyl-2-thiouridine-tRNA biosynthesis (trna modification) in Branchiostoma belcheri.
